N(7)-methylguanine-tRNA biosynthesis in Roseitalea porphyridii

Class: tRNA modification. Proteins placed by automatic annotation (unreviewed entries).

Member: tRNA (guanine(46)-N(7))-methyltransferase (EC 2.1.1.33). Genes: trmB (E0E05_03095, A0A4P6UZC3)
  guanosine(46) in tRNA + S-adenosyl-L-methionine = N(7)-methylguanosine(46) in tRNA + S-adenosyl-L-homocysteine [RHEA:42708]
